Organism: Paenilisteria rocourtiae. Proteins placed by automatic annotation (unreviewed entries).

Sub-pathway: UDP-N-acetyl-alpha-D-glucosamine from N-acetyl-alpha-D-glucosamine 1-phosphate
Step 1 of 1: UDP-N-acetylglucosamine diphosphorylase (EC 2.7.7.23); glucosamine-1-phosphate N-acetyltransferase (EC 2.3.1.157). Genes: glmU (DFP96_11735, A0A4R6ZFC7)
  N-acetyl-alpha-D-glucosamine 1-phosphate + UTP + H(+) = UDP-N-acetyl-alpha-D-glucosamine + diphosphate [RHEA:13509]
  alpha-D-glucosamine 1-phosphate + acetyl-CoA = N-acetyl-alpha-D-glucosamine 1-phosphate + CoA + H(+) [RHEA:13725]

Pathway: UDP-N-acetyl-alpha-D-glucosamine biosynthesis (nucleotide-sugar biosynthesis) in Paenilisteria rocourtiae.
